A KEGG organism pathway
Organism: Actinoalloteichus hymeniacidonis (Prokaryotes > Bacteria > Actinomycetota > Actinoalloteichus)
Projected from a reference pathway through KEGG orthologs, so not all of it need apply to this organism.

[Reactions]
- L-Selenocysteine => L-Alanine + Hydrogen selenide. L-Selenocysteine + Reduced acceptor <=> Hydrogen selenide + L-Alanine + Acceptor (R03599, EC 4.4.1.16). Catalysed by cysteine desulfurase / selenocysteine lyase: TL08_11825.
- L-Seryl-tRNA(Sec) + Selenophosphoric acid => L-Selenocysteinyl-tRNA(Sec). L-Seryl-tRNA(Sec) + Selenophosphoric acid <=> L-Selenocysteinyl-tRNA(Sec) + Orthophosphate (R08219, EC 2.9.1.1). Catalysed by L-seryl-tRNA(Ser) seleniumtransferase: TL08_16920.
- Selenate => Adenylyl selenate. ATP + Selenate <=> Diphosphate + Adenylyl selenate (R04929, EC 2.7.7.4). Catalysed by sulfate adenylyltransferase subunit 1: TL08_21435; sulfate adenylyltransferase subunit 2: TL08_21430.
- Se-Methyl-L-selenocysteine => Methaneselenol. Se-Methyl-L-selenocysteine + H2O <=> Pyruvate + Ammonia + Methaneselenol (R09366, EC 4.4.1.1). Catalysed by cystathionine gamma-lyase: TL08_22610.
- L-Selenocysteine => L-Selenocystathionine. O-Phosphorylhomoserine + L-Selenocysteine <=> L-Selenocystathionine + Orthophosphate (R04944, EC 2.5.1.48). Catalysed by cystathionine gamma-synthase: TL08_03880.
- Selenohomocysteine => L-Selenomethionine. Selenohomocysteine + 5-Methyltetrahydropteroyltri-L-glutamate <=> L-Selenomethionine + Tetrahydropteroyltri-L-glutamate (R09365, EC 2.1.1.13, 2.1.1.14). Catalysed by 5-methyltetrahydrofolate--homocysteine methyltransferase: TL08_13210; 5-methyltetrahydropteroyltriglutamate--homocysteine methyltransferase: TL08_10690.
- L-Selenomethionine => Methaneselenol. L-Selenomethionine + H2O <=> Methaneselenol + Ammonia + 2-Oxobutanoate (R04770, EC 4.4.1.1). Catalysed by cystathionine gamma-lyase: TL08_22610.
- L-Selenomethionine => Selenomethionyl-tRNA(Met). ATP + L-Selenomethionine + tRNA(Met) <=> AMP + Diphosphate + Selenomethionyl-tRNA(Met) (R04773, EC 6.1.1.10). Catalysed by methionyl-tRNA synthetase: TL08_03530.
- L-Selenocysteine => L-Selenocystathionine. O-Succinyl-L-homoserine + L-Selenocysteine <=> L-Selenocystathionine + Succinate (R04946, EC 2.5.1.48). Catalysed by cystathionine gamma-synthase: TL08_03880.
- Selenite => Hydrogen selenide. Hydrogen selenide + 3 NADP+ + 3 H2O <=> Selenite + 3 NADPH + 5 H+ (R03596, EC 1.8.1.9). Catalysed by thioredoxin reductase (NADPH): TL08_15550, TL08_27085.
- Methylselenic acid => Methaneselenol. 2 NADPH + 2 H+ + Methylselenic acid <=> 2 NADP+ + 2 H2O + Methaneselenol (R09372, EC 1.8.1.9). Catalysed by thioredoxin reductase (NADPH): TL08_15550, TL08_27085.

The pathway described above: Selenocompound metabolism - Actinoalloteichus hymeniacidonis
KEGG pathway ahm00450
Class: Metabolism > Metabolism of other amino acids
